# Protein modification > tyrosine sulfation

Organism: Glycine max
Source: MapMan bin assignment (MapMan store resource 533)

Protein modification > tyrosine sulfation > tyrosyl protein sulfotransferase (1):
LOC100810026

Identifier: 18.6
Parent bin: Protein modification
Child terms with annotated genes: Protein modification > tyrosine sulfation > tyrosyl protein sulfotransferase (1)
